# Photosynthesis > photophosphorylation > photosystem I > assembly and maintenance > assembly factor (PSA3)

Organism: Ceratophyllum demersum
Source: MapMan bin assignment (PLAZA 5.0)

Genes assigned to this bin (1):
- CDE05G1394

Identifier: 1.1.4.3.8
Parent bin: Photosynthesis > photophosphorylation > photosystem I > assembly and maintenance
